Organism: Mus musculus (translated from human by orthology)
Evidence: text mining, prediction, high-throughput screens or automatic expansion of pathway diagrams; not curated as such by hand

Text-mined or predicted regulation:
1. Nr3c1 (Glucocorticoid receptor) induces transcription of [this gene product] [GEREDB; PMID 20885999]
2. Sp1 induces transcription of [this gene product] [ExTRI; PMID 1320193]
3. Transcription factors without a cited paper, each regulates transcription of [this gene product]: Ar [RegNetwork, TRED, DoRothEA confidence D]; Cebpa, Ctcf, Esr1, Foxa1, Foxp1, Hnf4a, Prdm14, Spi1, Stat1, Znf263 [PAZAR, DoRothEA confidence D]; Egr1, Ets1 [PAZAR, ReMap, DoRothEA confidence B]; Ep300 [ENCODE-distal]; Grhl2, Kdm5b, Klf13, Klf4, Klf6, Klf9, Maz, Mbd3, Mnt, Nrf1, Relb, Smad3, Sox9, Srebf2, Thap1, Tp63, Zbtb7a, Zeb1, Zhx1 [ReMap, DoRothEA confidence D]; Tfap2c [HOCOMOCO, JASPAR, PAZAR, DoRothEA confidence C]
4. Phosphorylation at Ser77 by Mapk14 [NCI-PID; PMID 10748061, 12032135, 12110588]
5. Phosphorylation at Ser79 by Mapk14 [NCI-PID; PMID 10748061, 12032135, 12110588]
6. Phosphorylation at Ser360 by Prkaca [NCI-PID; PMID 7476969, 9351827]

Target: Rarg
Identifier: P18911
Protein name: Retinoic acid receptor gamma